Glycine, serine and threonine metabolism - Chromobacterium violaceum
KEGG pathway cvi00260
Organism: Chromobacterium violaceum (Prokaryotes > Bacteria > Betaproteobacteria > Chromobacterium)
Genes are placed on KEGG's reference pathway by orthology. The organism may not use every step.
Class: Metabolism > Amino acid metabolism

Serine is derived from 3-phospho-D-glycerate, an intermediate of glycolysis, and glycine is derived from serine. Threonine is an essential amino acid, which animals cannot synthesize. In bacteria and plants, threonine is derived from aspartate.

## Threonine biosynthesis, aspartate => homoserine => threonine (module M00018, complete in this genome)
1. L-Aspartate => 4-Phospho-L-aspartate. ATP + L-Aspartate <=> ADP + 4-Phospho-L-aspartate (R00480, EC 2.7.2.4). Catalysed by aspartate kinase: lysC (CV_1018).
2. 4-Phospho-L-aspartate => L-Aspartate 4-semialdehyde. L-Aspartate 4-semialdehyde + Orthophosphate + NADP+ <=> 4-Phospho-L-aspartate + NADPH + H+ (R02291, EC 1.2.1.11). Catalysed by aspartate-semialdehyde dehydrogenase: asd (CV_2768), usg (CV_2767).
3. L-Aspartate 4-semialdehyde <=> L-Homoserine. L-Homoserine + NAD+ <=> L-Aspartate 4-semialdehyde + NADH + H+ (R01773, EC 1.1.1.3). Catalysed by homoserine dehydrogenase: metL (CV_0996). Alternatively: L-Homoserine + NADP+ <=> L-Aspartate 4-semialdehyde + NADPH + H+ (R01775, EC 1.1.1.3). Catalysed by homoserine dehydrogenase: metL.
4. L-Homoserine => O-Phospho-L-homoserine. ATP + L-Homoserine <=> ADP + O-Phospho-L-homoserine (R01771, EC 2.7.1.39). Catalysed by homoserine kinase type II: thrB (CV_0776).
5. O-Phospho-L-homoserine => L-Threonine. O-Phospho-L-homoserine + H2O <=> L-Threonine + Orthophosphate (R01466, EC 4.2.3.1). Catalysed by threonine synthase: thrC (CV_0997).

## Glycine cleavage system (module M00621, complete in this genome)
1. Glycine + Lipoylprotein <=> [Protein]-S8-aminomethyldihydrolipoyllysine + CO2 (R03425, EC 1.4.4.2). Catalysed by glycine cleavage system P protein (glycine dehydrogenase): gcvP (CV_3429).
2. [Protein]-S8-aminomethyldihydrolipoyllysine + Tetrahydrofolate <=> Dihydrolipoylprotein + 5,10-Methylenetetrahydrofolate + Ammonia (R04125, EC 2.1.2.10). Catalysed by glycine cleavage system T protein (aminomethyltransferase): gcvT (CV_3431).
3. Dihydrolipoylprotein => Lipoylprotein. Dihydrolipoylprotein + NAD+ <=> Lipoylprotein + NADH + H+ (R03815, EC 1.8.1.4). Catalysed by dihydrolipoyl dehydrogenase: lpdA1 (CV_0528), lpdA2 (CV_1074), CV_2037.
4. From the substrate of step 2: Glycine + Tetrahydrofolate => Ammonia + 5,10-Methylenetetrahydrofolate. Glycine + Tetrahydrofolate + NAD+ <=> 5,10-Methylenetetrahydrofolate + Ammonia + CO2 + NADH + H+ (R01221, EC 1.4.1.27). Catalysed by glycine cleavage system P protein (glycine dehydrogenase): gcvP; dihydrolipoyl dehydrogenase: lpdA1, lpdA2, CV_2037; glycine cleavage system T protein (aminomethyltransferase): gcvT; glycine cleavage system H protein: gcvH (CV_3430).

## Cysteine biosynthesis, homocysteine + serine => cysteine (module M00338, complete in this genome)
1. L-Serine + L-Homocysteine => L-Cystathionine. L-Serine + L-Homocysteine <=> L-Cystathionine + H2O (R01290, EC 4.2.1.22). Catalysed by cystathionine beta-synthase: cysB2 (CV_3395).
2. L-Cystathionine <=> L-Cysteine. L-Cystathionine + H2O <=> L-Cysteine + Ammonia + 2-Oxobutanoate (R01001, EC 4.4.1.1). Catalysed by cystathionine gamma-lyase: CV_3394.

## Serine biosynthesis, glycerate-3P => serine (module M00020, partly present)
1. 3-Phospho-D-glycerate <=> 3-Phosphonooxypyruvate. Reaction R01513. No gene is listed for this step.
2. 3-Phosphonooxypyruvate <=> O-Phospho-L-serine. O-Phospho-L-serine + 2-Oxoglutarate <=> 3-Phosphonooxypyruvate + L-Glutamate (R04173, EC 2.6.1.52). Catalysed by phosphoserine aminotransferase: serC (CV_2301).
3. O-Phospho-L-serine => L-Serine. O-Phospho-L-serine + H2O <=> L-Serine + Orthophosphate (R00582, EC 3.1.3.3). Catalysed by phosphoserine phosphatase: serB (CV_3516).

## Further reactions
L-Aspartate 4-semialdehyde => L-2,4-Diaminobutanoate. L-Glutamate + L-Aspartate 4-semialdehyde <=> 2-Oxoglutarate + L-2,4-Diaminobutanoate (R06977, EC 2.6.1.76). Catalysed by diaminobutyrate-2-oxoglutarate transaminase: CV_2804, CV_2798.
Glycine <=> L-Serine. 5,10-Methylenetetrahydrofolate + Glycine + H2O <=> Tetrahydrofolate + L-Serine (R00945, EC 2.1.2.1). Catalysed by glycine hydroxymethyltransferase: glyA (CV_1286).
L-Serine => Pyruvate. L-Serine <=> Pyruvate + Ammonia (R00220, EC 4.3.1.17, 4.3.1.19). Catalysed by L-serine dehydratase: sdaA1 (CV_2874), sdaA2 (CV_1408); threonine dehydratase: ilvA (CV_3093), tdcB (CV_3250).
L-Threonine <=> Glycine. L-Threonine <=> Glycine + Acetaldehyde (R00751, EC 4.1.2.48). Catalysed by threonine aldolase: CV_4309.
Glycine <=> L-2-Amino-3-oxobutanoic acid. Acetyl-CoA + Glycine <=> CoA + L-2-Amino-3-oxobutanoic acid (R00371, EC 2.3.1.29). Catalysed by glycine C-acetyltransferase: kbl (CV_1650).
Glycine => 5-Aminolevulinate. Succinyl-CoA + Glycine <=> 5-Aminolevulinate + CoA + CO2 (R00830, EC 2.3.1.37). Catalysed by 5-aminolevulinate synthase: CV_0803.
Glycine <=> L-Allothreonine. L-Allothreonine <=> Glycine + Acetaldehyde (R06171, EC 4.1.2.48). Catalysed by threonine aldolase: CV_4309.
L-Threonine => 2-Oxobutanoate. L-Threonine <=> 2-Oxobutanoate + Ammonia (R00996, EC 4.3.1.19). Catalysed by threonine dehydratase: ilvA, tdcB.
L-Threonine => L-2-Amino-3-oxobutanoic acid. L-Threonine + NAD+ <=> L-2-Amino-3-oxobutanoic acid + NADH + H+ (R01465, EC 1.1.1.103). Catalysed by threonine 3-dehydrogenase: tdh (CV_1651).
D-Serine <=> Pyruvate. D-Serine <=> Pyruvate + Ammonia (R00221, EC 4.3.1.18). Catalysed by D-serine dehydratase: dsdA (CV_2648).
L-Serine => L-Cysteine. L-Serine + Hydrogen sulfide <=> L-Cysteine + H2O (R00891, EC 4.2.1.22). Catalysed by cystathionine beta-synthase: cysB2.
L-Serine => Phosphatidylserine. CDP-diacylglycerol + L-Serine <=> CMP + Phosphatidylserine (R01800, EC 2.7.8.8). Catalysed by CDP-diacylglycerol---serine O-phosphatidyltransferase: pssA (CV_1111).
L-Serine => L-Tryptophan. L-Serine + Indoleglycerol phosphate <=> L-Tryptophan + D-Glyceraldehyde 3-phosphate + H2O (R02722, EC 4.2.1.20). Catalysed by tryptophan synthase alpha chain: trpA (CV_2761); tryptophan synthase beta chain: trpB (CV_2762).
D-Glycerate <=> Hydroxypyruvate. D-Glycerate + NAD+ <=> Hydroxypyruvate + NADH + H+ (R01388, EC 1.1.1.29, 1.1.1.81). Catalysed by glycerate dehydrogenase: CV_3789; glyoxylate/hydroxypyruvate reductase: CV_1724.
D-Glycerate <=> Hydroxypyruvate. D-Glycerate + NADP+ <=> Hydroxypyruvate + NADPH + H+ (R01392, EC 1.1.1.79, 1.1.1.81). Catalysed by glyoxylate/hydroxypyruvate reductase: CV_1724.
D-Glycerate => 2-Phospho-D-glycerate. D-Glycerate + ATP <=> 2-Phospho-D-glycerate + ADP (R08572, EC 2.7.1.165). Catalysed by glycerate 2-kinase: ttuD (CV_3660).
2-Phospho-D-glycerate <=> 3-Phospho-D-glycerate (R01518, EC 5.4.2.11, 5.4.2.12). Catalysed by 2,3-bisphosphoglycerate-independent phosphoglycerate mutase: pgm (CV_3352); 2,3-bisphosphoglycerate-dependent phosphoglycerate mutase: gpmB (CV_3211).

## Modules complete in this genome
Cysteine biosynthesis, homocysteine + serine => cysteine (M00338)
Threonine biosynthesis, aspartate => homoserine => threonine (M00018)
Glycine cleavage system (M00621)
